Organism: Janibacter alkaliphilus. Proteins placed by automatic annotation (unreviewed entries).

Sub-pathway: (R)-pantoate from 3-methyl-2-oxobutanoate
Step 1 of 2: 3-methyl-2-oxobutanoate hydroxymethyltransferase (EC 2.1.2.11). Genes: panB (BJY28_002835, A0A852X5S8)
  (6R)-5,10-methylene-5,6,7,8-tetrahydrofolate + 3-methyl-2-oxobutanoate + H2O = 2-dehydropantoate + (6S)-5,6,7,8-tetrahydrofolate [RHEA:11824]
Step 2 of 2: 2-dehydropantoate 2-reductase (EC 1.1.1.169). Genes: BJY28_000636 (A0A852X114)
  (R)-pantoate + NADP(+) = 2-dehydropantoate + NADPH + H(+) [RHEA:16233]

Sub-pathway: (R)-pantothenate from (R)-pantoate and beta-alanine
Step 1 of 1: pantoate--beta-alanine ligase (AMP-forming) (EC 6.3.2.1). Genes: panC (BJY28_000403, A0A852X6R4)
  (R)-pantoate + beta-alanine + ATP = (R)-pantothenate + AMP + diphosphate + H(+) [RHEA:10912]

Pathway: (R)-pantothenate biosynthesis (cofactor biosynthesis) in Janibacter alkaliphilus.
